Pathway: Terpenoid backbone biosynthesis - Rhizobium esperanzae
KEGG pathway rez00900
Organism: Rhizobium esperanzae (Prokaryotes > Bacteria > Alphaproteobacteria > Rhizobium)
Genes are placed on KEGG's reference pathway by orthology. The organism may not use every step.
Class: Metabolism > Metabolism of terpenoids and polyketides

[C5 isoprenoid biosynthesis, non-mevalonate pathway (module M00096, complete in this genome)]
1. D-Glyceraldehyde 3-phosphate + Pyruvate <=> 1-Deoxy-D-xylulose 5-phosphate. Pyruvate + D-Glyceraldehyde 3-phosphate <=> 1-Deoxy-D-xylulose 5-phosphate + CO2 (R05636, EC 2.2.1.7). Catalysed by 1-deoxy-D-xylulose-5-phosphate synthase: dxs (AMJ99_CH00931).
2. 1-Deoxy-D-xylulose 5-phosphate => 2-C-Methyl-D-erythritol 4-phosphate. 2-C-Methyl-D-erythritol 4-phosphate + NADP+ <=> 1-Deoxy-D-xylulose 5-phosphate + NADPH + H+ (R05688, EC 1.1.1.267). Catalysed by 1-deoxy-D-xylulose-5-phosphate reductoisomerase: dxr (AMJ99_CH04116).
3. 2-C-Methyl-D-erythritol 4-phosphate => 4-(Cytidine 5'-diphospho)-2-C-methyl-D-erythritol. 2-C-Methyl-D-erythritol 4-phosphate + CTP <=> 4-(Cytidine 5'-diphospho)-2-C-methyl-D-erythritol + Diphosphate (R05633, EC 2.7.7.60). Catalysed by 2-C-methyl-D-erythritol 4-phosphate cytidylyltransferase / 2-C-methyl-D-erythritol 2,4-cyclodiphosphate synthase: ispDF (AMJ99_CH02086).
4. 4-(Cytidine 5'-diphospho)-2-C-methyl-D-erythritol => 2-Phospho-4-(cytidine 5'-diphospho)-2-C-methyl-D-erythritol. 4-(Cytidine 5'-diphospho)-2-C-methyl-D-erythritol + ATP <=> 2-Phospho-4-(cytidine 5'-diphospho)-2-C-methyl-D-erythritol + ADP (R05634, EC 2.7.1.148). Catalysed by 4-diphosphocytidyl-2-C-methyl-D-erythritol kinase: ispE (AMJ99_CH00891).
5. 2-Phospho-4-(cytidine 5'-diphospho)-2-C-methyl-D-erythritol => 2-C-Methyl-D-erythritol 2,4-cyclodiphosphate. 2-Phospho-4-(cytidine 5'-diphospho)-2-C-methyl-D-erythritol <=> 2-C-Methyl-D-erythritol 2,4-cyclodiphosphate + CMP (R05637, EC 4.6.1.12). Catalysed by 2-C-methyl-D-erythritol 4-phosphate cytidylyltransferase / 2-C-methyl-D-erythritol 2,4-cyclodiphosphate synthase: ispDF.
6. 2-C-Methyl-D-erythritol 2,4-cyclodiphosphate => 1-Hydroxy-2-methyl-2-butenyl 4-diphosphate. 2-C-Methyl-D-erythritol 2,4-cyclodiphosphate + 2 Reduced ferredoxin <=> 1-Hydroxy-2-methyl-2-butenyl 4-diphosphate + H2O + 2 Oxidized ferredoxin (R08689, EC 1.17.7.1). Catalysed by (E)-4-hydroxy-3-methylbut-2-enyl-diphosphate synthase: ispG (AMJ99_CH04287). Alternatively: 1-Hydroxy-2-methyl-2-butenyl 4-diphosphate + H2O + Oxidized flavodoxin <=> 2-C-Methyl-D-erythritol 2,4-cyclodiphosphate + Reduced flavodoxin (R10859, EC 1.17.7.3). Catalysed by (E)-4-hydroxy-3-methylbut-2-enyl-diphosphate synthase: ispG.
7. 1-Hydroxy-2-methyl-2-butenyl 4-diphosphate => Isopentenyl diphosphate. 1-Hydroxy-2-methyl-2-butenyl 4-diphosphate + 2 Reduced ferredoxin + 2 H+ <=> Isopentenyl diphosphate + 2 Oxidized ferredoxin + H2O (R05884, EC 1.17.7.4). Catalysed by 4-hydroxy-3-methylbut-2-en-1-yl diphosphate reductase: ispH (AMJ99_CH00979).
8. Isopentenyl diphosphate <=> Dimethylallyl diphosphate (R01123, EC 5.3.3.2). Catalysed by isopentenyl-diphosphate Delta-isomerase: fni (AMJ99_PB00293).

[C10-C20 isoprenoid biosynthesis, bacteria (module M00364, complete in this genome)]
1. Dimethylallyl diphosphate + Isopentenyl diphosphate => Geranyl diphosphate. Dimethylallyl diphosphate + Isopentenyl diphosphate <=> Diphosphate + Geranyl diphosphate (R01658, EC 2.5.1.1). Catalysed by farnesyl diphosphate synthase: AMJ99_CH04289; geranylgeranyl diphosphate synthase, type II: ctrE (AMJ99_PB00292).
2. Geranyl diphosphate + Isopentenyl diphosphate => trans,trans-Farnesyl diphosphate. Geranyl diphosphate + Isopentenyl diphosphate <=> Diphosphate + trans,trans-Farnesyl diphosphate (R02003, EC 2.5.1.10). Catalysed by farnesyl diphosphate synthase: AMJ99_CH04289; geranylgeranyl diphosphate synthase, type II: ctrE.
3. trans,trans-Farnesyl diphosphate + Isopentenyl diphosphate => Geranylgeranyl diphosphate. trans,trans-Farnesyl diphosphate + Isopentenyl diphosphate <=> Diphosphate + Geranylgeranyl diphosphate (R02061, EC 2.5.1.29). Catalysed by geranylgeranyl diphosphate synthase, type II: ctrE.

[Further reactions]
- Acetyl-CoA <=> Acetoacetyl-CoA. 2 Acetyl-CoA <=> CoA + Acetoacetyl-CoA (R00238, EC 2.3.1.9). Catalysed by acetyl-CoA C-acetyltransferase: vraB (AMJ99_PD00017), phbA (AMJ99_CH04296), AMJ99_PA00086, fadA (AMJ99_CH00572).
- 1-Hydroxy-2-methyl-2-butenyl 4-diphosphate => Dimethylallyl diphosphate. Dimethylallyl diphosphate + 2 Oxidized ferredoxin + H2O <=> 1-Hydroxy-2-methyl-2-butenyl 4-diphosphate + 2 Reduced ferredoxin + 2 H+ (R08210, EC 1.17.7.4). Catalysed by 4-hydroxy-3-methylbut-2-en-1-yl diphosphate reductase: ispH.
- trans,trans-Farnesyl diphosphate => di-trans,poly-cis-Undecaprenyl diphosphate. trans,trans-Farnesyl diphosphate + 8 Isopentenyl diphosphate <=> di-trans,poly-cis-Undecaprenyl diphosphate + 8 Diphosphate (R06447, EC 2.5.1.31). Catalysed by undecaprenyl diphosphate synthase: uppS (AMJ99_CH02057).
- trans,trans-Farnesyl diphosphate => all-trans-Octaprenyl diphosphate. trans,trans-Farnesyl diphosphate + 5 Isopentenyl diphosphate <=> all-trans-Octaprenyl diphosphate + 5 Diphosphate (R09248, EC 2.5.1.90). Catalysed by octaprenyl-diphosphate synthase: ispB (AMJ99_CH00893).

[Modules complete in this genome]
- C10-C20 isoprenoid biosynthesis, bacteria (M00364)
- C5 isoprenoid biosynthesis, non-mevalonate pathway (M00096)
